A KEGG organism pathway
Organism: Azospirillum thiophilum (Prokaryotes > Bacteria > Alphaproteobacteria > Azospirillum)
Genes are placed on KEGG's reference pathway by orthology. The organism may not use every step.

Interactions and regulation (reference wiring, genes placed by orthology):
* Key: -> activation, -| inhibition, => induced expression, =| repressed expression, --- binding, -+- dissociation, ..> indirect effect, -/- lost interaction, ... state change.
* AL072_07210 [cheA] group (AL072_07210 [cheA], AL072_20375 [cheA], AL072_24525 [cheA], AL072_25600 [cheA], AL072_28160 [cheA]) -> AL072_00395 [cheY] group (AL072_00395 [cheY], AL072_04905 [cheY], AL072_06190 [cheY], AL072_07215 [cheY], AL072_09005 [cheY], AL072_09920 [cheY], AL072_20440 [cheY], AL072_20590 [cheY], AL072_22215 [cheY], AL072_24140 [cheY], AL072_24515 [cheY], AL072_28155 [cheY], AL072_33030 [cheY]); AL072_07185 [cheB] group (AL072_07185 [cheB], AL072_20370 [cheB], AL072_20615 [cheB], AL072_24510 [cheB], AL072_25620 [cheB], AL072_28185 [cheB], AL072_14920 [cheBR]) (phosphorylation)
* AL072_07185 [cheB] group -> AL072_00365 [mcp] group (AL072_00365 [mcp], AL072_00495 [mcp], AL072_00585 [mcp], AL072_00620 [mcp], AL072_00775 [mcp], AL072_00780 [mcp], AL072_02790 [mcp], AL072_05325 [mcp], AL072_05585 [mcp], AL072_06610 [mcp], AL072_06890 [mcp], AL072_07125 [mcp], AL072_07180 [mcp], AL072_07200 [mcp], AL072_07435 [mcp], AL072_07445 [mcp], AL072_08410 [mcp], AL072_09100 [mcp], AL072_09240 [mcp], AL072_09270 [mcp], AL072_09985 [mcp], AL072_10970 [mcp], AL072_11175 [mcp], AL072_11570 [mcp], AL072_12555 [mcp], AL072_13345 [mcp], AL072_14510 [mcp], AL072_15350 [mcp], AL072_15775 [mcp], AL072_17615 [mcp], AL072_19105 [mcp], AL072_20785 [mcp], AL072_21890 [mcp], AL072_23520 [mcp], AL072_23755 [mcp], AL072_24160 [mcp], AL072_24595 [mcp], AL072_25630 [mcp], AL072_25995 [mcp], AL072_26370 [mcp], AL072_27440 [mcp], AL072_27755 [mcp], AL072_28170 [mcp], AL072_28885 [mcp], AL072_28980 [mcp], AL072_29070 [mcp], AL072_29695 [mcp], AL072_30250 [mcp], AL072_30270 [mcp], AL072_30535 [mcp], AL072_31180 [mcp]); AL072_09910 [aer]/AL072_28275 [aer] (demethylation, inhibition)
* AL072_09910 [aer]/AL072_28275 [aer] -> the complex of AL072_07205 [cheW] group (AL072_07205 [cheW], AL072_20385 [cheW], AL072_20395 [cheW], AL072_24520 [cheW], AL072_25625 [cheW], AL072_28165 [cheW], AL072_28175 [cheW]) + AL072_07210 [cheA] group
* AL072_00365 [mcp] group -> the complex of AL072_07205 [cheW] group + AL072_07210 [cheA] group
* AL072_00395 [cheY] group ..> the complex of AL072_20470 [fliN]/AL072_20955 [fliN]/AL072_28415 [fliN] + fliM/AL072_10590 [fliM] + AL072_03550 [fliG]/AL072_28430 [fliG]
* AL072_00395 [cheY] group -+- AL072_07560 [cheC]/AL072_25635 [cheC]/AL072_29005 [cheC]
* AL072_07560 [cheC]/AL072_25635 [cheC]/AL072_29005 [cheC] --- AL072_07190 [cheD]/AL072_23670 [cheD]
* AL072_07190 [cheD]/AL072_23670 [cheD] -> AL072_00365 [mcp] group; AL072_09910 [aer]/AL072_28275 [aer]
* the complex of AL072_20470 [fliN]/AL072_20955 [fliN]/AL072_28415 [fliN] + fliM/AL072_10590 [fliM] + AL072_03550 [fliG]/AL072_28430 [fliG] ..> the complex of AL072_05035 [motA]/AL072_20475 [motA]/AL072_31430 [motA] + AL072_10325 [motB]/AL072_13365 [motB]/AL072_31425 [motB]
* AL072_07195 [cheR] group (AL072_07195 [cheR], AL072_20390 [cheR], AL072_24505 [cheR], AL072_25610 [cheR], AL072_28180 [cheR], AL072_14920 [cheBR]) -> AL072_00365 [mcp] group; AL072_09910 [aer]/AL072_28275 [aer] (methylation, inhibition)
* AL072_09015 [cheZ]/AL072_10315 [cheZ] -| AL072_00395 [cheY] group (dephosphorylation)
* AL072_20470 [fliN]/AL072_20955 [fliN]/AL072_28415 [fliN] -| AL072_00395 [cheY] group (dephosphorylation)
* D-Ribose -> AL072_17595 [rbsB]
* Dipeptide -> AL072_17130 [dppA]/AL072_20690 [dppA]

Genes:
* AL072_00365: chemotaxis protein [K03406]
* AL072_00495: chemotaxis protein [K03406]
* AL072_00585: chemotaxis protein [K03406]
* AL072_00620: chemotaxis protein [K03406]
* AL072_00775: chemotaxis protein [K03406]
* AL072_00780: hypothetical protein [K03406]
* AL072_02790: hypothetical protein [K03406]
* AL072_05325: chemotaxis protein [K03406]
* AL072_05585: chemotaxis protein [K03406]
* AL072_06610: chemotaxis protein [K03406]
* AL072_06890: chemotaxis protein [K03406]
* AL072_07125: chemotaxis protein [K03406]
* AL072_07180: chemotaxis protein [K03406]
* AL072_07200: chemotaxis protein [K03406]
* AL072_07435: chemotaxis protein [K03406]
* AL072_07445: chemotaxis protein [K03406]
* AL072_08410: chemotaxis protein [K03406]
* AL072_09100: chemotaxis protein [K03406]
* AL072_09240: chemotaxis protein [K03406]
* AL072_09270: chemotaxis protein [K03406]
* AL072_09985: chemotaxis protein [K03406]
* AL072_10970: chemotaxis protein [K03406]
* AL072_11175: chemotaxis protein [K03406]
* AL072_11570: hypothetical protein [K03406]
* AL072_12555: chemotaxis protein [K03406]
* AL072_13345: chemotaxis protein [K03406]
* AL072_14510: hypothetical protein [K03406]
* AL072_15350: chemotaxis protein [K03406]
* AL072_15775: hypothetical protein [K03406]
* AL072_17615: chemotaxis protein [K03406]
* AL072_19105: chemotaxis protein [K03406]
* AL072_20785: histidine kinase [K03406]
* AL072_21890: hypothetical protein [K03406]
* AL072_23520: chemotaxis protein [K03406]
* AL072_23755: chemotaxis protein [K03406]
* AL072_24160: chemotaxis protein [K03406]
* AL072_24595: chemotaxis protein [K03406]
* AL072_25630: chemotaxis protein [K03406]
* AL072_25995: chemotaxis protein [K03406]
* AL072_26370: chemotaxis protein [K03406]
* AL072_27440: hypothetical protein [K03406]
* AL072_27755: chemotaxis protein [K03406]
* AL072_28170: chemotaxis protein [K03406]
* AL072_28885: chemotaxis protein [K03406]
* AL072_28980: chemotaxis protein [K03406]
* AL072_29070: chemotaxis protein [K03406]
* AL072_29695: chemotaxis protein [K03406]
* AL072_30250: chemotaxis protein [K03406]
* AL072_30270: hypothetical protein [K03406]
* AL072_30535: chemotaxis protein [K03406]
* AL072_31180: hypothetical protein [K03406]
* AL072_09910: chemotaxis protein [K03776]
* AL072_28275: chemotaxis protein [K03776]
* AL072_17595: ABC transporter substrate-binding protein [K10439]
* AL072_17130: peptide ABC transporter substrate-binding protein [K12368]
* AL072_20690: peptide ABC transporter substrate-binding protein [K12368]
* AL072_07210: chemotaxis protein CheA [K03407; EC 2.7.13.3]
* AL072_20375: histidine kinase [K03407; EC 2.7.13.3]
* AL072_24525: ATPase [K03407; EC 2.7.13.3]
* AL072_25600: histidine kinase [K03407; EC 2.7.13.3]
* AL072_28160: chemotaxis protein CheA [K03407; EC 2.7.13.3]
* AL072_07205: chemotaxis protein CheW [K03408]
* AL072_20385: chemotaxis protein [K03408]
* AL072_20395: chemotaxis protein [K03408]
* AL072_24520: chemotaxis protein CheW [K03408]
* AL072_25625: chemotaxis protein CheW [K03408]
* AL072_28165: chemotaxis protein CheW [K03408]
* AL072_28175: chemotaxis protein CheW [K03408]
* AL072_00395: regulator [K03413]
* AL072_04905: Fis family transcriptional regulator [K03413]
* AL072_06190: regulator [K03413]
* AL072_07215: Fis family transcriptional regulator [K03413]
* AL072_09005: chemotaxis protein CheY [K03413]
* AL072_09920: regulator [K03413]
* AL072_20440: regulator [K03413]
* AL072_20590: hypothetical protein [K03413]
* AL072_22215: regulator [K03413]
* AL072_24140: regulator [K03413]
* AL072_24515: chemotaxis protein CheY [K03413]
* AL072_28155: chemotaxis protein CheY [K03413]
* AL072_33030: hypothetical protein [K03413]
* AL072_07560: chemotaxis protein [K03410]
* AL072_25635: chemotaxis protein CheC [K03410]
* AL072_29005: chemotaxis protein CheX [K03410]
* AL072_09015: hypothetical protein [K03414]
* AL072_10315: chemotaxis protein CheZ [K03414]
* AL072_07185: chemotaxis protein [K03412; EC 3.1.1.61, 3.5.1.44]
* AL072_20370: glutamate methylesterase [K03412; EC 3.1.1.61, 3.5.1.44]
* AL072_20615: hypothetical protein [K03412; EC 3.1.1.61, 3.5.1.44]
* AL072_24510: chemotaxis protein CheY [K03412; EC 3.1.1.61, 3.5.1.44]
* AL072_25620: chemotaxis protein CheY [K03412; EC 3.1.1.61, 3.5.1.44]
* AL072_28185: chemotaxis protein CheY [K03412; EC 3.1.1.61, 3.5.1.44]
* AL072_14920: chemotaxis protein [K13924; EC 2.1.1.80, 3.1.1.61]
* AL072_07190: chemotaxis protein [K03411; EC 3.5.1.44]
* AL072_23670: chemotaxis protein [K03411; EC 3.5.1.44]
* AL072_07195: chemotaxis protein [K00575; EC 2.1.1.80]
* AL072_20390: chemotaxis protein [K00575; EC 2.1.1.80]
* AL072_24505: chemotaxis protein CheR [K00575; EC 2.1.1.80]
* AL072_25610: chemotaxis protein [K00575; EC 2.1.1.80]
* AL072_28180: chemotaxis protein CheR [K00575; EC 2.1.1.80]
* AL072_03550: flagellar motor switch protein FliG [K02410]
* AL072_28430: flagellar motor switch protein FliG [K02410]
* AL072_10590: flagellar motor switch protein FliM [K02416]
* fliM (AL072_28395): flagellar motor switch protein FliM [K02416]
* AL072_20470: flagellar motor switch protein FliN [K02417]
* AL072_20955: flagellar motor switch protein FliN [K02417]
* AL072_28415: flagellar motor switch protein FliN [K02417]
* AL072_05035: flagellar motor protein MotA [K02556]
* AL072_20475: flagellar motor protein MotA [K02556]
* AL072_31430: flagellar motor protein MotA [K02556]
* AL072_10325: flagellar motor protein MotB [K02557]
* AL072_13365: chemotaxis protein MotB [K02557]
* AL072_31425: chemotaxis protein [K02557]

Compounds on the reference map, across all species:
L-Aspartate; Dipeptide; D-Ribose; D-Galactose; Maltose; Serine

The pathway described above: Bacterial chemotaxis - Azospirillum thiophilum
KEGG pathway ati02030
Class: Cellular Processes > Cell motility

Chemotaxis is the process by which cells sense chemical gradients in their environment and then move towards more favorable conditions. In chemotaxis, events at the receptors control autophosphorylation of the CheA histidine kinase, and the phosphohistidine is the substrate for the response regulator CheY, which catalyzes the transfer of the phosphoryl group to a conserved aspartate. The resulting CheY-P can interact with the switch mechanism in the motor. This interaction causes a change in behavior, such as in direction or speed of rotation of flagella.

Related pathways:
* Flagellar assembly
